Pathway: Chlorocyclohexane and chlorobenzene degradation - Azospirillum humicireducens
KEGG pathway ahu00361
Organism: Azospirillum humicireducens (Prokaryotes > Bacteria > Alphaproteobacteria > Azospirillum)
Derived from the reference map by orthology, which does not show that the pathway is active here.
Class: Metabolism > Xenobiotics biodegradation and metabolism

## Reactions
2-Chloromaleylacetate => 2-Maleylacetate. 2-Chloromaleylacetate + NADH <=> 2-Maleylacetate + NAD+ + Cl- (R05355, EC 1.3.1.32). Catalysed by maleylacetate reductase: A6A40_29845.
Benzene-1,2,4-triol => 2-Maleylacetate. Benzene-1,2,4-triol + Oxygen <=> 2-Maleylacetate (R03891, EC 1.13.11.37). Catalysed by hydroxyquinol 1,2-dioxygenase: A6A40_29840.
2,5-Dichloro-carboxymethylenebut-2-en-4-olide => 2,5-Dichloro-4-oxohex-2-enedioate. 2,5-Dichloro-carboxymethylenebut-2-en-4-olide + H2O <=> 2,5-Dichloro-4-oxohex-2-enedioate (R06835, EC 3.1.1.45). Catalysed by carboxymethylenebutenolidase: A6A40_05735.
2,5-Dichloro-4-oxohex-2-enedioate => 2-Chloro-3-oxoadipate. 2,5-Dichloro-4-oxohex-2-enedioate + 2 NADH + 2 H+ <=> 2-Chloro-3-oxoadipate + Hydrochloric acid + 2 NAD+ (R06848, EC 1.3.1.32). Catalysed by maleylacetate reductase: A6A40_29845.
Chloroacetic acid => Glycolate. Chloroacetic acid + H2O <=> Glycolate + Hydrochloric acid (R05287, EC 3.8.1.2). Catalysed by 2-haloacid dehalogenase: A6A40_18625.
cis-2-Chloro-4-carboxymethylenebut-2-en-1,4-olide => 2-Chloromaleylacetate. cis-2-Chloro-4-carboxymethylenebut-2-en-1,4-olide + H2O <=> 2-Chloromaleylacetate (R05511, EC 3.1.1.45). Catalysed by carboxymethylenebutenolidase: A6A40_05735.
trans-4-Carboxymethylenebut-2-en-4-olide => 2-Maleylacetate. trans-4-Carboxymethylenebut-2-en-4-olide + H2O <=> 2-Maleylacetate (R06838, EC 3.1.1.45). Catalysed by carboxymethylenebutenolidase: A6A40_05735.
4-Chlorocatechol => 3-Chloro-cis,cis-muconate. 4-Chlorocatechol + Oxygen <=> 3-Chloro-cis,cis-muconate (R04258, EC 1.13.11.1). Catalysed by catechol 1,2-dioxygenase: catA (A6A40_29950).
cis-4-Carboxymethylenebut-2-en-4-olide => 2-Maleylacetate. cis-4-Carboxymethylenebut-2-en-4-olide + H2O <=> 2-Maleylacetate (R03893, EC 3.1.1.45). Catalysed by carboxymethylenebutenolidase: A6A40_05735.
3-Chloro-cis,cis-muconate => Protoanemonin. 3-Chloro-cis,cis-muconate <=> Protoanemonin + Hydrochloric acid + CO2 (R05390, EC 5.5.1.1). Catalysed by muconate cycloisomerase: A6A40_29940.
Protoanemonin => cis-Acetylacrylate. Protoanemonin + H2O <=> cis-Acetylacrylate (R05510, EC 3.1.1.45). Catalysed by carboxymethylenebutenolidase: A6A40_05735.
Tetrachlorocatechol => Tetrachloro-cis,cis-muconate. Tetrachlorocatechol + Oxygen <=> Tetrachloro-cis,cis-muconate (R09134, EC 1.13.11.1). Catalysed by catechol 1,2-dioxygenase: catA.
2,3,5-Trichlorodienelactone => 2,3,5-Trichloromaleylacetate. 2,3,5-Trichlorodienelactone + H2O <=> 2,3,5-Trichloromaleylacetate (R09136, EC 3.1.1.45). Catalysed by carboxymethylenebutenolidase: A6A40_05735.
2,3,5-Trichloromaleylacetate => 2,4-Dichloro-3-oxoadipate. 2,3,5-Trichloromaleylacetate + 2 NADH + 2 H+ <=> 2,4-Dichloro-3-oxoadipate + 2 NAD+ + Hydrochloric acid (R09137, EC 1.3.1.32). Catalysed by maleylacetate reductase: A6A40_29845.
2,3,5-Trichloromaleylacetate => 2,4-Dichloro-3-oxoadipate. 2,3,5-Trichloromaleylacetate + 2 NADPH + 2 H+ <=> 2,4-Dichloro-3-oxoadipate + 2 NADP+ + Hydrochloric acid (R09138, EC 1.3.1.32). Catalysed by maleylacetate reductase: A6A40_29845.
